Menaquinone biosynthesis in Devosia equisanguinis

Class: Quinol/quinone metabolism. Proteins placed by automatic annotation (unreviewed entries).

Sub-pathway: menaquinol from 1,4-dihydroxy-2-naphthoate
Step 2 of 2: demethylmenaquinone methyltransferase (EC 2.1.1.163); 2-methoxy-6-polyprenyl-1,4-benzoquinol methylase (EC 2.1.1.201). Genes: ubiE (DEVEQU_00514, A0A447I783)
  a 2-demethylmenaquinol + S-adenosyl-L-methionine = a menaquinol + S-adenosyl-L-homocysteine + H(+) [RHEA:42640]
  a 2-methoxy-6-(all-trans-polyprenyl)benzene-1,4-diol + S-adenosyl-L-methionine = a 5-methoxy-2-methyl-3-(all-trans-polyprenyl)benzene-1,4-diol + S-adenosyl-L-homocysteine + H(+) [RHEA:28286]
